A KEGG organism pathway
Organism: Candidatus Nitrosymbiomonas proteolyticus (Prokaryotes > Bacteria > Armatimonadota > Nitrosymbiomonas)
Derived from the reference map by orthology, which does not show that the pathway is active here.

Genes:
  NPRO_12430: ribosomal protein S1 [K02945]
  NPRO_21330: 30S ribosomal protein S2 [K02967]
  NPRO_15970: 30S ribosomal protein S3 [K02982]
  NPRO_24090: 30S ribosomal protein S4 [K02986]
  NPRO_02160: 30S ribosomal protein S5 [K02988]
  NPRO_25460: 30S ribosomal protein S6 [K02990]
  NPRO_16850: 30S ribosomal protein S7 [K02992]
  NPRO_02130: 30S ribosomal protein S8 [K02994]
  NPRO_02300: 30S ribosomal protein S9 [K02996]
  NPRO_16920: 30S ribosomal protein S10 [K02946]
  NPRO_02250: 30S ribosomal protein S11 [K02948]
  NPRO_16840: 30S ribosomal protein S12 [K02950]
  NPRO_02240: 30S ribosomal protein S13 [K02952]
  NPRO_02120: 30S ribosomal protein S14 [K02954]
  NPRO_03440: 30S ribosomal protein S15 [K02956]
  NPRO_20740: 30S ribosomal protein S16 [K02959]
  NPRO_15940: 30S ribosomal protein S17 [K02961]
  NPRO_02530: 30S ribosomal protein S18 [K02963]
  NPRO_15990: 30S ribosomal protein S19 [K02965]
  NPRO_17420: 30S ribosomal protein S20 [K02968]
  NPRO_10280: 30S ribosomal protein S21 [K02970]
  NPRO_03460: 50S ribosomal protein L1 [K02863]
  NPRO_16000: 50S ribosomal protein L2 [K02886]
  NPRO_16030: 50S ribosomal protein L3 [K02906]
  NPRO_16020: 50S ribosomal protein L4 [K02926]
  NPRO_15910: 50S ribosomal protein L5 [K02931]
  NPRO_02140: 50S ribosomal protein L6 [K02933]
  NPRO_22680: 50S ribosomal protein L7/L12 [K02935]
  NPRO_22710: 50S ribosomal protein L9 [K02939]
  NPRO_22670: 50S ribosomal protein L10 [K02864]
  NPRO_03030: 50S ribosomal protein L11 [K02867]
  NPRO_02290: 50S ribosomal protein L13 [K02871]
  NPRO_15930: 50S ribosomal protein L14 [K02874]
  NPRO_02180: 50S ribosomal protein L15 [K02876]
  NPRO_15960: 50S ribosomal protein L16 [K02878]
  NPRO_02270: 50S ribosomal protein L17 [K02879]
  NPRO_02150: 50S ribosomal protein L18 [K02881]
  NPRO_16480: 50S ribosomal protein L19 [K02884]
  NPRO_16120: 50S ribosomal protein L20 [K02887]
  NPRO_25430: 50S ribosomal protein L21 [K02888]
  NPRO_15980: LSU ribosomal protein L22P [K02890]
  NPRO_16010: 50S ribosomal protein L23 [K02892]
  NPRO_15920: 50S ribosomal protein L24 [K02895]
  NPRO_04690: 50S ribosomal protein L25 [K02897]
  NPRO_20950: 50S ribosomal protein L25 [K02897]
  NPRO_25420: 50S ribosomal protein L27 [K02899]
  NPRO_15320: 50S ribosomal protein L28 [K02902]
  NPRO_15950: 50S ribosomal protein L29 [K02904]
  NPRO_02170: 50S ribosomal protein L30 [K02907]
  NPRO_16270: 50S ribosomal protein L31 [K02909]
  NPRO_09660: 50S ribosomal protein L32 [K02911]
  NPRO_09650: 50S ribosomal protein L33 [K02913]
  NPRO_04580: 50S ribosomal protein L34 [K02914]
  NPRO_16110: 50S ribosomal protein L35 [K02916]
  NPRO_02230: 50S ribosomal protein L36 [K02919]
  NPRO_r00010: 5S ribosomal RNA [K01985]

This pathway is Ribosome - Candidatus Nitrosymbiomonas proteolyticus.
KEGG pathway npy03010
Class: Genetic Information Processing > Translation
